# Carbapenem biosynthesis - Mycobacterium paraterrae
KEGG pathway mpaa00332
Organism: Mycobacterium paraterrae (Prokaryotes > Bacteria > Actinomycetota > Mycobacterium)
Genes are placed on KEGG's reference pathway by orthology. The organism may not use every step.
Class: Metabolism > Biosynthesis of other secondary metabolites

## Reactions
L-Glutamate => L-Glutamyl 5-phosphate. ATP + L-Glutamate <=> ADP + L-Glutamyl 5-phosphate (R00239, EC 2.7.2.11). Catalysed by glutamate 5-kinase: proB (MKK62_08395).
L-Glutamyl 5-phosphate => L-Glutamate 5-semialdehyde. L-Glutamate 5-semialdehyde + Orthophosphate + NADP+ <=> L-Glutamyl 5-phosphate + NADPH + H+ (R03313, EC 1.2.1.41). Catalysed by glutamate-5-semialdehyde dehydrogenase: MKK62_08515.
